Organism: Sphagnum fallax
Source: SfallaxCyc enzyme list, placed on PMN pathways by enzyme name (computationally predicted pathway/genome database)

Reactions in order:
1. L-cysteine + hydrogen cyanide => hydrogen sulfide + 3-cyano-L-alanine + H+ (EC 4.4.1.9)
   no enzyme is linked to this step in the database
2. H+ + 2 H2O + 3-cyano-L-alanine => ammonium + L-aspartate (EC 3.5.5.4)
   enzyme: beta-cyano-L-alanine nitrilase, encoded by Sphfalx03G105700, Sphfalx10G068200
3. H+ + H2O + 3-cyano-L-alanine <=> L-asparagine (EC 4.2.1.65)
   no enzyme is linked to this step in the database
   follows step 1

Genes (2): Sphfalx03G105700, Sphfalx10G068200

This is the pathway cyanide detoxification I

Identifier: ASPSYNII-PWY
Synonyms: asparagine biosynthesis II; β-cyanoalanine biosynthesis; cyanide detoxification
Pathway class: Degradation/Utilization/Assimilation - Other; L-asparagine Biosynthesis; Cyanide Detoxification
Linked pathways: hydrogen cyanide -> cyanide degradation
Evidence in the reference record: computational, curator inference
References: PMID 16786295, 11060302, 10889265

Summary (from the reference record of this pathway):
Since the early 1960s, studies have shown that C-14 labelled hydrocyanic acid can be incorporated to asparagine in the seedlings of an array of plants, including sorghum, barley, pea, flax, and soybean [PMID 4798760]. Enzymes that catalyze the two sequential reactions, β-cyanoalanine synthase and β-cyanoalanine hydrolase have been isolated and their enzyme activities have been confirmed in Arabidopsis and other higher plants[PMID 4627358, 11060302, 1055433, 10845460, 10889265]. However the significance of this pathway in asparagine biosynthesis is still not clear. It is argued that it may only serve a role in cyanide detoxification[PMID 4627358, 11060302]. Cyanide is toxic to all living cells. It is a by-product of ethylene biosynthesis in plants (see ethylene biosynthesis I (plants)) and is detoxified to β-cyanoalanine, a non-protein amino acid. β-cyanoalanine is wide-spread in higher plants and is neurotoxic to many animals. It can serve as a plant defense molecule against predators. In many plants, β-cyanoalanine can be further metabolized to asparagine and aspartate[PMID 11060302]. In addition to be a byproduct of ethylene biosynthesis, cyanide is also released from cyanogenic plants, as a defense mechanism (see linamarin degradation).
